Wybutosine-tRNA(Phe) biosynthesis in Catharus fuscescens

Class: tRNA modification. Proteins placed by automatic annotation (unreviewed entries).

Member: tRNA 4-demethylwyosine synthase (AdoMet-dependent) (EC 4.1.3.44). Genes: Tyw1 (CATFUS_R02016, A0A7L2DCW9)
  N(1)-methylguanosine(37) in tRNA(Phe) + pyruvate + S-adenosyl-L-methionine = 4-demethylwyosine(37) in tRNA(Phe) + 5'-deoxyadenosine + L-methionine + CO2 + H2O [RHEA:36347]
Member: tRNA(Phe) 7-[(3-amino-3-carboxypropyl)-4-demethylwyosine(37)-N(4)]-methyltransferase (EC 2.1.1.282). Genes: Tyw3 (CATFUS_R07136, A0A7L2D562)
  4-demethyl-7-[(3S)-3-amino-3-carboxypropyl]wyosine(37) in tRNA(Phe) + S-adenosyl-L-methionine = 7-[(3S)-3-amino-3-carboxypropyl]wyosine(37) in tRNA(Phe) + S-adenosyl-L-homocysteine + H(+) [RHEA:36635]
Member: tRNA(Phe) {7-[3-amino-3-(methoxycarbonyl)propyl]wyosine(37)-N}-methoxycarbonyltransferase (EC 2.3.1.231); tRNA(Phe) [7-(3-amino-3-carboxypropyl)wyosine(37)-O]-methyltransferase (EC 2.1.1.290). Genes: Lcmt2 (CATFUS_R05920, A0A7L2DC71)
  7-[(3S)-(3-amino-3-methoxycarbonyl)propyl]wyosine(37) in tRNA(Phe) + S-adenosyl-L-methionine + CO2 = wybutosine(37) in tRNA(Phe) + S-adenosyl-L-homocysteine + 2 H(+) [RHEA:37119]
  7-[(3S)-3-amino-3-carboxypropyl]wyosine(37) in tRNA(Phe) + S-adenosyl-L-methionine = 7-[(3S)-(3-amino-3-methoxycarbonyl)propyl]wyosine(37) in tRNA(Phe) + S-adenosyl-L-homocysteine [RHEA:36903]
